One subsystem of EMBL GEMs Thauera chlorobenzoica 3CB1, a genome-scale metabolic model of Thauera chlorobenzoica 3CB1: 27 reactions and 18 genes.
The model file names no subsystems; reactions are grouped by the subsystem or pathway that their identifiers have in BiGG, VMH, KEGG or MetaCyc, so a group may be only a fragment of its pathway.

- H2O + Two disacharide linked murein units, pentapeptide crosslinked tetrapeptide (A2pm->D-ala) (middle of chain) => Two linked disacharide pentapeptide and tetrapeptide murein units (uncrosslinked, middle of chain) in the periplasm. Murein D,D-endopeptidase (murein5px4p) (periplasm), encoded by WP_075147248.1.
- H2O + Three disacharide linked murein units (tetrapeptide crosslinked tetrapeptide (A2pm->D-ala) & tetrapeptide corsslinked tetrapeptide (A2pm->D-ala)) (middle of chain) => Three disacharide linked murein units (tetrapeptide crosslinked tetrapeptide (A2pm->D-ala), one uncrosslinked tetrapaptide) (middle of chain) in the periplasm. Murein D,D-endopeptidase (murein4px4px4p) (periplasm), encoded by WP_075147248.1.
- Three disacharide linked murein units (tetrapeptide crosslinked tetrapeptide (A2pm->D-ala), one uncrosslinked tetrapaptide) (middle of chain) => N-Acetyl-D-glucosamine(anhydrous)N-Acetylmuramyl-tetrapeptide + Two disacharide linked murein units, tetrapeptide corsslinked tetrapeptide (A2pm->D-ala) (middle of chain) in the periplasm. Murein lytic transglycosylase (murein4px4p4p) (periplasm), encoded by WP_075147245.1 or WP_075147864.1 or WP_075148345.1 or WP_083945130.1 or WP_083945246.1.
- N-Acetyl-D-glucosamine(anhydrous)N-Acetylmuramyl-tetrapeptide + H2O => L-alanine-D-glutamate-meso-2,6-diaminoheptanedioate-D-alanine + N-Acetyl-D-glucosamine(anhydrous)N-Acetylmuramic acid in the periplasm. N-Acetyl-D-glucosamine(anhydrous)N-Acetylmuramyl-tetrapeptide amidase (periplasm), encoded by WP_075148691.1 or WP_083945235.1.
- ATP [cytosol] + H2O [cytosol] + L-alanine-D-glutamate-meso-2,6-diaminoheptanedioate-D-alanine [periplasm] => L-alanine-D-glutamate-meso-2,6-diaminoheptanedioate-D-alanine [cytosol] + ADP [cytosol] + H+ [cytosol] + Phosphate [cytosol]. Tetrapeptide (LalaDgluMdapDala) transport via ABC system (periplasm), no gene assigned.
- L-alanine-D-glutamate-meso-2,6-diaminoheptanedioate-D-alanine + ATP + UDP-N-acetylmuramate => ADP + H+ + Phosphate + UDP-N-acetylmuramoyl-L-alanyl-D-gamma-glutamyl-meso-2,6-diaminopimelate-D-alanine in the cytosol. UDP-N-acetylmuramate:L-alanyl-gamma-D-glutamyl-meso-diaminopimelate-D-alanine ligase, encoded by WP_075147296.1.
- H2O + UDP-N-acetylmuramoyl-L-alanyl-D-gamma-glutamyl-meso-2,6-diaminopimelate-D-alanine => D-Alanine + UDP-N-acetylmuramoyl-L-alanyl-D-gamma-glutamyl-meso-2,6-diaminopimelate in the cytosol. UDP-N-acetylmuramoyl-L-alanyl-D-gamma-glutamyl-meso-2,6-diaminopimelate-D-alanine L,D-carboxypeptidase, no gene assigned.
- N-Acetyl-D-glucosamine(anhydrous)N-Acetylmuramic acid [periplasm] + H+ [periplasm] => N-Acetyl-D-glucosamine(anhydrous)N-Acetylmuramic acid [cytosol] + H+ [cytosol]. GlcNAc-anhMurNAc transport in via proton symport (periplasm), encoded by WP_075147540.1.
- N-Acetyl-D-glucosamine(anhydrous)N-Acetylmuramic acid + H2O => N-Acetyl-D-glucosamine + 1,6-anhydrous-N-Acetylmuramate in the cytosol. N-Acetyl-D-glucosamine(anhydrous)N-Acetylmuramyl beta -1,4-N-acetylglucosaminidase, encoded by WP_075148642.1.
- N-Acetyl-D-glucosamine + ATP => N-Acetyl-D-glucosamine 6-phosphate + ADP + H+ in the cytosol. N-acetylglucosamine kinase (EC 2.7.1.59), no gene assigned.
- 1,6-anhydrous-N-Acetylmuramate + ATP + H2O => N-acetylmuramate 6-phosphate + ADP + H+ in the cytosol. 1,6-anhydrous-N-Acetylmuramate kinase, no gene assigned.
- N-Acetyl-D-glucosamine(anhydrous)N-Acetylmuramyl-tetrapeptide [periplasm] + H+ [periplasm] => N-Acetyl-D-glucosamine(anhydrous)N-Acetylmuramyl-tetrapeptide [cytosol] + H+ [cytosol]. GlcNAc-anhMurNAc tetrapeptide transport in via proton symport (periplasm), encoded by WP_075147540.1.
- N-Acetyl-D-glucosamine(anhydrous)N-Acetylmuramyl-tetrapeptide + H2O => L-alanine-D-glutamate-meso-2,6-diaminoheptanedioate-D-alanine + N-Acetyl-D-glucosamine(anhydrous)N-Acetylmuramic acid in the cytosol. N-Acetyl-D-glucosamine(anhydrous)N-Acetylmuramyl-tetrapeptide amidase, encoded by WP_075149562.1 or WP_083945235.1.
- N-Acetyl-D-glucosamine(anhydrous)N-Acetylmuramyl-tetrapeptide + H2O => N-Acetyl-D-glucosamine + 1,6-anhydrous-N-Acetylmuramyl-tetrapeptide in the cytosol. N-Acetyl-D-glucosamine(anhydrous)N-Acetylmuramyl-tetrapeptide beta -1,4-N-acetylglucosaminidase, encoded by WP_075148642.1.
- 1,6-anhydrous-N-Acetylmuramyl-tetrapeptide + H2O => L-alanine-D-glutamate-meso-2,6-diaminoheptanedioate-D-alanine + 1,6-anhydrous-N-Acetylmuramate in the cytosol. Anhydrous-N-Acetylmuramyl-tetrapeptide amidase, encoded by WP_075149562.1 or WP_083945235.1.
- H2O + Two disacharide linked murein units, tetrapeptide corsslinked tetrapeptide (A2pm->D-ala) (middle of chain) => Two linked disacharide tetrapeptide murein units (uncrosslinked, middle of chain) in the periplasm. Murein D,D-endopeptidase (murein4px4p) (periplasm), encoded by WP_075147248.1.
- Two linked disacharide tetrapeptide murein units (uncrosslinked, middle of chain) => 2 N-Acetyl-D-glucosamine(anhydrous)N-Acetylmuramyl-tetrapeptide in the periplasm. Murein lytic transglycosylase (murein4p4p) (periplasm), encoded by WP_075147245.1 or WP_075147864.1 or WP_075148345.1 or WP_083945130.1 or WP_083945246.1.
- H2O + Two disacharide linked murein units, pentapeptide corsslinked tripeptide (A2pm->A2pm) (middle of chain) => Two linked disacharide pentapeptide and tripeptide murein units (uncrosslinked, middle of chain) in the periplasm. Murein L,D-endopeptidase (murein5px3p) (periplasm), encoded by WP_075147546.1 or WP_075148218.1 or WP_075149313.1 or WP_075149365.1 or WP_075149544.1 or WP_083945137.1.
- Two linked disacharide tetrapeptide and tripeptide murein units (uncrosslinked, middle of chain) => N-Acetyl-D-glucosamine(anhydrous)N-Acetylmuramyl-tripeptide + N-Acetyl-D-glucosamine(anhydrous)N-Acetylmuramyl-tetrapeptide in the periplasm. Murein lytic transglycosylase (murein4p3p) (periplasm), encoded by WP_075147245.1 or WP_075147864.1 or WP_075148345.1 or WP_083945130.1 or WP_083945246.1.
- N-Acetyl-D-glucosamine(anhydrous)N-Acetylmuramyl-tripeptide + H2O => L-alanine-D-glutamate-meso-2,6-diaminoheptanedioate + N-Acetyl-D-glucosamine(anhydrous)N-Acetylmuramic acid in the periplasm. N-Acetyl-D-glucosamine(anhydrous)N-Acetylmuramyl-tripeptide amidase (periplasm), encoded by WP_075148691.1 or WP_083945235.1.
- ATP [cytosol] + H2O [cytosol] + L-alanine-D-glutamate-meso-2,6-diaminoheptanedioate [periplasm] => L-alanine-D-glutamate-meso-2,6-diaminoheptanedioate [cytosol] + ADP [cytosol] + H+ [cytosol] + Phosphate [cytosol]. Tripeptide (LalaDgluMdap) transport via ABC system (periplasm), no gene assigned.
- L-alanine-D-glutamate-meso-2,6-diaminoheptanedioate + ATP + UDP-N-acetylmuramate => ADP + H+ + Phosphate + UDP-N-acetylmuramoyl-L-alanyl-D-gamma-glutamyl-meso-2,6-diaminopimelate in the cytosol. UDP-N-acetylmuramate:L-alanyl-gamma-D-glutamyl-meso-diaminopimelate ligase, encoded by WP_075147296.1.
- N-Acetyl-D-glucosamine(anhydrous)N-Acetylmuramyl-tripeptide [periplasm] + H+ [periplasm] => N-Acetyl-D-glucosamine(anhydrous)N-Acetylmuramyl-tripeptide [cytosol] + H+ [cytosol]. GlcNAc-anhMurNAc tripeptide transport in via proton symport (periplasm), encoded by WP_075147540.1.
- N-Acetyl-D-glucosamine(anhydrous)N-Acetylmuramyl-tripeptide + H2O => L-alanine-D-glutamate-meso-2,6-diaminoheptanedioate + N-Acetyl-D-glucosamine(anhydrous)N-Acetylmuramic acid in the cytosol. N-Acetyl-D-glucosamine(anhydrous)N-Acetylmuramyl-tripeptide amidase, encoded by WP_075149562.1 or WP_083945235.1.
- N-Acetyl-D-glucosamine(anhydrous)N-Acetylmuramyl-tripeptide + H2O => N-Acetyl-D-glucosamine + 1,6-anhydrous-N-Acetylmuramyl-tripeptide in the cytosol. N-Acetyl-D-glucosamine(anhydrous)N-Acetylmuramyl-tripeptide beta -1,4-N-acetylglucosaminidase, encoded by WP_075148642.1.
- 1,6-anhydrous-N-Acetylmuramyl-tripeptide + H2O => L-alanine-D-glutamate-meso-2,6-diaminoheptanedioate + 1,6-anhydrous-N-Acetylmuramate in the cytosol. Anhydrous-N-Acetylmuramyl-tripeptide amidase, encoded by WP_075149562.1 or WP_083945235.1.
- Two linked disacharide tripeptide murein units (uncrosslinked, middle of chain) => 2 N-Acetyl-D-glucosamine(anhydrous)N-Acetylmuramyl-tripeptide in the periplasm. Murein lytic transglycosylase (murein3p3p) (periplasm), encoded by WP_075147245.1 or WP_075147864.1 or WP_075148345.1 or WP_083945130.1 or WP_083945246.1.

Subsystem: Murein Recycling